Bacterial secretion system - Methylobacillus flagellatus
KEGG pathway mfa03070
Organism: Methylobacillus flagellatus (Prokaryotes > Bacteria > Betaproteobacteria > Methylobacillus)
Genes are placed on KEGG's reference pathway by orthology. The organism may not use every step.
Class: Environmental Information Processing > Membrane transport

Gram-negative bacteria secrete a wide range of proteins whose functions include biogenesis of organelles, such as pilli and flagella, nutrient acquisition, virulence, and efflux of drugs and other toxins. Six distinct secretion systems have been shown to mediate protein export through the inner and outer membranes of Gram-negative bacteria. These pathways are highly conserved throughout the Gram-negative bacterial species. In Gram-positive bacteria, secreted proteins are commonly translocated across the single membrane by the Sec pathway or the two-arginine (Tat) pathway.

Genes
* Mfla_2534: Type I secretion outer membrane protein, TolC [K12340]
* Mfla_2221: outer membrane efflux protein [K12340]
* Mfla_1336: type II and III secretion system protein [K02453]
* Mfla_2414: type II and III secretion system protein [K02453]
* Mfla_1342: type II secretion system protein [K02455]
* Mfla_2420: type II secretion system protein [K02455]
* Mfla_1334: methylation [K02456]
* Mfla_1335: methylation [K02456]
* Mfla_1343: General secretion pathway protein G [K02456]
* Mfla_2412: methylation [K02456]
* Mfla_2413: methylation [K02456]
* Mfla_2421: General secretion pathway protein G [K02456]
* Mfla_1341: type II secretion system protein E [K02454; EC 7.4.2.8]
* Mfla_2419: type II secretion system protein E [K02454; EC 7.4.2.8]
* Mfla_2118: type II secretion system protein E [K02454; EC 7.4.2.8]
* Mfla_0078: type II secretion system protein E [K02454; EC 7.4.2.8]
* Mfla_0512: protein-export membrane protein SecD [K03072]
* Mfla_0511: protein translocase subunit secF [K03074]
* Mfla_0266: protein translocase subunit secE/sec61 gamma [K03073]
* Mfla_2063: protein translocase subunit secG [K03075]
* Mfla_0299: protein translocase subunit secY/sec61 alpha [K03076]
* Mfla_0513: protein translocase subunit yajC [K03210]
* Mfla_2758: protein translocase subunit yidC [K03217]
* Mfla_2234: protein translocase subunit secA [K03070; EC 7.4.2.8]
* Mfla_0733: signal recognition particle-docking protein FtsY [K03110]
* Mfla_2185: protein translocase subunit secB [K03071]
* Mfla_0522: signal recognition particle subunit FFH/SRP54 (srp54) [K03106; EC 3.6.5.4]
* Mfla_0542: twin-arginine translocation protein, TatA/E family [K03116]
* Mfla_0258: twin-arginine translocation protein, TatA/E family [K03116]
* Mfla_0543: twin-arginine translocation protein TatB [K03117]
* Mfla_0259: Sec-independent protein translocase TatB [K03117]
* Mfla_0544: Sec-independent protein translocase TatC [K03118]
* Mfla_0260: Sec-independent protein translocase TatC [K03118]
